One subsystem of EMBL GEMs actinobacterium LLX17, a genome-scale metabolic model of actinobacterium LLX17: 9 reactions and 1 gene.
The model file names no subsystems; reactions are grouped by the subsystem or pathway that their identifiers have in BiGG, VMH, KEGG or MetaCyc, so a group may be only a fragment of its pathway.

reaction | equation | compartment | EC | gene rule | PMID
FASm220 | 3 H+ + (S)-Methylmalonyl-CoA + 2 NADPH + Arachidic acid => CO2 + CoA + H2O + 2 NADP+ + Methyl behenic acid | cytosol | - | WP_023645001.1 | -
FASm240 | 3 H+ + (S)-Methylmalonyl-CoA + 2 NADPH + Methyl behenic acid => CO2 + CoA + H2O + 2 NADP+ + Dimethyl lignoceric acid | cytosol | - | WP_023645001.1 | -
FASm260 | 3 H+ + (S)-Methylmalonyl-CoA + 2 NADPH + Dimethyl lignoceric acid => CO2 + CoA + H2O + 2 NADP+ + Tri-methyl hexacosanoate | cytosol | - | WP_023645001.1 | -
FASm280 | 3 H+ + (S)-Methylmalonyl-CoA + 2 NADPH + Tri-methyl hexacosanoate => CO2 + CoA + H2O + 2 NADP+ + Tetra-methyl octacosanoate | cytosol | - | WP_023645001.1 | -
PDIMAS | 2 H+ + 2 Tetra-methyl octacosanoate + Phthiocerol A => 2 H2O + Phthiocerol dimycocerosate A (Mtb) | cytosol | - | - | -
PREPTHS | 14 H+ + 2 Malonyl-CoA + 2 (S)-Methylmalonyl-CoA + 10 NADPH + Eicosanoyl-ACP (n-C20:0) => 2 CO2 + 4 CoA + 5 H2O + 10 NADP+ + Phthiocerol precursor bound ACP | cytosol | - | - | -
PREPHACPH | H2O + Phthiocerol precursor bound ACP => Acyl carrier protein + H+ + Phthiocerol precursor | cytosol | - | - | -
PHTHDLS | H+ + Phthiocerol precursor => CO2 + Phthiodolone | cytosol | - | - | -
PHTHS | S-Adenosyl-L-methionine + NADPH + Phthiodolone => S-Adenosyl-L-homocysteine + NADP+ + Phthiocerol A | cytosol | - | - | -

Subsystem: Membrane Metabolism